MapMan bin: Lipid metabolism > phytosterol biosynthesis > phytosterol glycosylation
Species: Miscanthus sinensis
Database: MapMan bin assignment (PLAZA 5.0)
Identifier: 5.5.3
Parent bin: Lipid metabolism > phytosterol biosynthesis
Child terms with annotated genes: Lipid metabolism > phytosterol biosynthesis > phytosterol glycosylation > UDP-glucose:sterol glucosyltransferase (3)

Lipid metabolism > phytosterol biosynthesis > phytosterol glycosylation > UDP-glucose:sterol glucosyltransferase (3):
- Misin06G337500
- Misin12G014400
- Misin04G113500
